XMP biosynthesis via salvage pathway in Megasphaera paucivorans

Class: Purine metabolism. Proteins placed by automatic annotation (unreviewed entries).

Sub-pathway: XMP from xanthine
Step 1 of 1: xanthine phosphoribosyltransferase (EC 2.4.2.22). Genes: xpt (SAMN05660299_02355, A0A1G9ZLZ5)
  XMP + diphosphate = xanthine + 5-phospho-alpha-D-ribose 1-diphosphate [RHEA:10800]
